A KEGG organism pathway
Organism: Sphingomonas aerolata (Prokaryotes > Bacteria > Alphaproteobacteria > Sphingomonas)
The steps and any description are KEGG's general ones. This genome's genes are matched to them by orthology.

Interactions and regulation (reference wiring, genes placed by orthology)
  Key: -> activation, -| inhibition, => induced expression, =| repressed expression, --- binding, -+- dissociation, ..> indirect effect, -/- lost interaction, ... state change.
  NEF64_00095 [MMAB] -> Cob(II)alamin (binding/association)
  Cobamide coenzyme -> scpA

Genes
  NEF64_00095: cob(I)yrinic acid a,c-diamide adenosyltransferase [K00798; EC 2.5.1.17]
  scpA (NEF64_03035): methylmalonyl-CoA mutase [K01847; EC 5.4.99.2]
  metH (NEF64_05225): methionine synthase [K00548; EC 2.1.1.13]
  NEF64_05220: homocysteine S-methyltransferase family protein [K00548; EC 2.1.1.13]

Name of this pathway: Cobalamin transport and metabolism - Sphingomonas aerolata
KEGG pathway saer04980
Class: Organismal Systems > Digestive system
